MapMan bin: Cell cycle organisation > cytokinesis > phragmoplast disassembly > NACK-PQR signalling pathway > MAPK-kinase (NQK/ANQ)
Species: Arabidopsis thaliana
Database: MapMan bin assignment (PLAZA 5.0)
Identifier: 13.4.4.1.3
Parent bin: Cell cycle organisation > cytokinesis > phragmoplast disassembly > NACK-PQR signalling pathway

Genes assigned to this bin (3):
- MEK1 (MAP kinase/ ERK kinase 1)
- MKK6 (MAP kinase kinase 6)
- MKK2 (MAP kinase kinase 2)
